AGORA2 Bacillus sp 7 6 55CFAA CT2: Vitamin B12 metabolism
Organism: Bacillus sp 7 6 55CFAA CT2
10 reactions and 3 genes.

reaction | equation | compartment | EC | gene rule | PMID
CBIAT: Cobinamide adenyltransferase | ATP + Cobinamide + H+ <=> Adenosyl cobinamide + triphosphate(5-) | cytosol | 2.5.1.17 | - | -
ADOCBIK: Adenosyl cobinamide kinase | Adenosyl cobinamide + ATP => Adenosyl cobinamide phosphate + ADP + H+ | cytosol | 2.7.1.156 | - | -
ACBIPGT: Adenosyl cobinamide phosphate guanyltransferase | Adenosyl cobinamide phosphate + GTP + H+ => Adenosine-GDP-cobinamide + Diphosphate | cytosol | 2.7.1.156 | - | -
ADOCBLS: Adenosylcobalamin 5-phosphate synthase | Adenosine-GDP-cobinamide + N1-(alpha-D-ribosyl)-5,6-dimethylbenzimidazole => Adenosylcobalamin + GMP + H+ | cytosol | 3.1.3.73 | - | -
CPPPGO2: Oxygen Independent coproporphyrinogen-III oxidase | 2 S-Adenosyl-L-methionine + Coproporphyrinogen III => 2 CO2 + 2 5-Deoxyadenosine + 2 L-methionine + Protoporphyrinogen IX | cytosol | 1.3.99.22 | HMPREF1014_RS16405 | -
RZ5PP: alpha-ribazole 5-phosphate phosphatase | N1-(5-Phospho-alpha-D-ribosyl)-5,6-dimethylbenzimidazole + H2O => phosphate + N1-(alpha-D-ribosyl)-5,6-dimethylbenzimidazole | cytosol | 3.1.3.- | - | -
UPP3MT3: S adenosyl L methionine uroporphyrinogen III C methyltransferase | S-Adenosyl-L-methionine + Uroporphyrinogen III <=> S-Adenosyl-L-homocysteine + H+ + Precorrin 1 | cytosol | - | HMPREF1014_RS10755 or HMPREF1014_RS19075 | -
P1CM: S adenosyl L methionine precorrin 1 C methyltransferase | S-Adenosyl-L-methionine + Precorrin 1 <=> S-Adenosyl-L-homocysteine + dihydrosirohydrochlorin | cytosol | - | HMPREF1014_RS19075 or HMPREF1014_RS10755 | -
SHCHD2: sirohydrochlorin dehydrogenase (NAD) | dihydrosirohydrochlorin + NAD+ => H+ + NADH + sirohydrochlorin | cytosol | 1.3.1.76, 2.1.1.107 | - | -
SHCHF: sirohydrochlorin ferrochelatase | Fe2+ + sirohydrochlorin => 3 H+ + Siroheme | cytosol | 2.1.1.107, 1.3.1.76, 4.99.1.4 | - | -

Genes: HMPREF1014_RS16405, HMPREF1014_RS19075, HMPREF1014_RS10755